holocarboxylase synthetase deficiency pathway
Sus scrofa, Rat Genome Database Pathway Ontology annotations

The neonatal form of multiple carboxylase deficiency due to defects in holocarboxylase synthetase, the enzyme catalyzing the covalent attachment of biotin to biotin-dependent carboxylases.

Identifier: PW:0002255
Synonyms: Biotin-(propionyl-CoA-carboxylase) ligase deficiency pathway; multiple carboxylase deficiency (neonatal onset) pathway
Parent terms: is a multiple carboxylase deficiency pathway
Evidence codes: ISO sequence orthology

Genes annotated directly (3):
- HLCS (holocarboxylase synthetase): ISO from SMPDB
- BTD (biotinidase): ISO from SMPDB
- SPCS1 (signal peptidase complex subunit 1): ISO from SMPDB
